# LOC103841172 targets

Organism: Brassica rapa
Source: PlantRegMap

Genes with the motif in their promoter (936):
LOC103864399, LOC103853198, LOC103872542, LOC103834681, LOC103871087, LOC103866259, LOC103839381, LOC103828564, LOC103833303, LOC103858019, TRNAP-AGG, LOC103871239, LOC103843823, LOC103832853, LOC103873130, LOC103862157, LOC103851641, LOC103861566, LOC103840035, LOC103827689, LOC103855508, LOC103858613, LOC103835884, LOC103867498, LOC103861680,
LOC103838215, LOC103837471, LOC103830060, LOC103832525, LOC103853147, LOC103835697, LOC103830877, LOC103861492, LOC103848998, LOC103832085, LOC103874387, LOC103851068, LOC103870122, LOC103831739, LOC103867156, LOC103829852, LOC103845511, LOC103843401, LOC103851022, LOC103862613, LOC103839069, LOC103874432, LOC103856031, LOC103869564, LOC103840222,
LOC103875312, LOC103840708, LOC103859783, LOC103848063, LOC103870967, LOC103837594, LOC103851155, LOC103870275, LOC103844299, LOC103833608, LOC103872942, LOC103871600, LOC103836135, LOC103862466, LOC103839967, LOC103827624, LOC103852485, LOC103846167, LOC103866172, LOC103862086, LOC103845528, TRNAQ-UUG, LOC103857771, LOC103874841, LOC103864467,
LOC103839392, LOC103830486, LOC103872242, LOC103840336, LOC103834023, LOC103845665, LOC103859164, LOC103873525, LOC103864396, LOC103837554, LOC103832987, LOC103847451, LOC103861595, LOC103856046, LOC103874542, LOC103864878, LOC103854974, LOC103850886, LOC103875202, LOC103850076, LOC103852758, LOC103867146, LOC103837597, LOC103846101, LOC103840613,
LOC103841569, LOC103863799, LOC103867207, LOC103867483, TRNAA-UGC, LOC103869707, LOC103867066, LOC103834906, LOC103851634, LOC103854417, LOC103836959, LOC103842291, LOC103839341, LOC103869986, LOC103862165, LOC103853657, LOC103842174, LOC103859082, LOC103871759, LOC103862874, LOC103845366, LOC103852835, LOC103842126, LOC103833748, LOC103842056,
LOC103830036, LOC103829000, LOC103872275, LOC103845666, LOC103858262, LOC103843260, LOC103873253, LOC103831480, LOC103875167, LOC103858289, LOC103851244, LOC103866974, LOC103860364, LOC103872664, LOC103843379, LOC103847972, LOC103850859, LOC103838171, LOC103828784, LOC103850695, LOC103872104, LOC103858670, LOC103840171, LOC103847184, LOC103844103,
LOC103867384, LOC103865700, LOC103873274, LOC103850161, LOC103868584, LOC103835750, LOC103864113, LOC103872922, LOC103867601, LOC103850404, LOC103847988, LOC103835849, LOC103836829, LOC103853318, LOC103835827, LOC103833061, LOC103841039, LOC103836355, LOC103847222, LOC103847578, LOC103846478, LOC103838002, LOC103843603, TRNAV-UAC, LOC103860531,
LOC103856628, LOC103864830, LOC103871962, LOC103851117, LOC103873622, LOC103872154, LOC103871076, LOC103844935, LOC103851471, LOC103855231, LOC103862164, LOC103831037, LOC103827693, LOC103854281, LOC103833117, LOC103868989, LOC103865431, LOC103850080, LOC103870142, LOC103870104, LOC103861464, LOC103840502, LOC103828225, LOC103841036, LOC103864491,
LOC103860307, LOC103855531, LOC103854908, TRNAA-AGC, LOC103874252, LOC103868005, LOC103843411, LOC103854555, LOC103832235, LOC103840846, LOC103872460, LOC103840639, LOC103848222, LOC103851319, LOC103866209, LOC103833047, LOC103851754, LOC103855729, LOC103862636, LOC103856698, LOC103836086, LOC103838035, LOC103842962, LOC103830965, LOC103845942,
LOC103844690, LOC103842569, LOC103866418, LOC103848416, LOC103870125, LOC103844648, LOC103863796, LOC103874908, LOC103835231, LOC103848999, TRNAP-UGG, LOC103836425, LOC103831084, LOC103857302, LOC103832942, LOC103832186, LOC103864970, LOC103866624, LOC103832371, LOC103843262, LOC103868585, LOC103872054, LOC103829293, LOC103867852, LOC103829746,
LOC103851891, LOC103839638, LOC103869036, LOC103865209, LOC103842055, LOC103841084, LOC103852892, LOC103842273, LOC103837014, LOC103837278, LOC103851649, LOC103868772, LOC103873421, LOC103834501, LOC103839487, LOC103842004, LOC103863669, TRNAR-ACG, LOC103844425, LOC103853934, LOC103849023, LOC103830911, LOC103838400, LOC103874806, LOC103855708,
LOC103851094, LOC103862191, LOC103846308, LOC103827773, LOC103829624, LOC103835715, LOC103858263, LOC103845000, LOC103827724, LOC103844172, LOC103839728, LOC103847786, LOC103861003, LOC103828255, LOC103869984, LOC103833894, LOC103851366, LOC103852156, LOC103832881, LOC103864057, LOC103868355, LOC103874466, LOC103872879, LOC103867479, LOC103841895,
LOC103847623, TRNAS-AGA, LOC103837531, LOC103872163, LOC103835547, LOC103872320, LOC103871221, TRNAC-GCA, LOC103870505, LOC103854695, LOC103843247, LOC103874401, LOC103833501, LOC103858370, LOC103862413, LOC103837346, LOC103871429, LOC103840464, LOC103860774, LOC103867361, LOC103863703, LOC103840045, LOC103836441, LOC103840466, LOC103849529,
LOC103864292, LOC103863342, LOC103847982, LOC103868819, LOC103853759, LOC103849415, LOC103856605, LOC103855339, LOC103873550, LOC103851297, LOC103866452, TRNAS-GCU, LOC103851295, LOC103846894, LOC103855030, LOC103853599, LOC103831264, LOC103836295, LOC103853350, LOC103845375, LOC103852977, LOC103855949, LOC103855941, LOC103833942, LOC103869425,
LOC103833958, LOC103840341, LOC103858468, LOC103847258, LOC103842774, LOC103873067, LOC103841321, LOC103852034, LOC103832971, LOC103852570, LOC103839530, TRNAK-CUU, LOC103845447, LOC103868842, LOC103841450, LOC103842296, LOC103831363, LOC103863567, LOC103866552, LOC103827996, LOC103860677, LOC103841566, LOC103839527, LOC103866188, LOC103827945,
LOC103861962, LOC103861376, LOC103843770, LOC103857604, LOC103860552, LOC103857936, LOC103828163, LOC103856820, LOC103834592, LOC103829678, LOC103848395, LOC103835770, LOC103835164, TRNAR-CCU, LOC103857032, LOC103875070, LOC103840180, LOC103846768, LOC103857455, LOC103863289, LOC103828976, LOC103873007, LOC103836818, LOC103835921, LOC103860714,
LOC103835131, LOC103861835, LOC103853192, LOC103830536, LOC103865810, LOC103851991, LOC103869218, LOC103839628, LOC103863071, LOC103866917, LOC103846275, LOC103843445, LOC103835644, LOC103856559, LOC103871092, LOC103846271, LOC103853390, LOC103858663, LOC103831692, LOC103839843, LOC103849334, LOC103871075, LOC103864353, LOC103853694, LOC103871021,
LOC103866287, LOC103850716, LOC103864589, LOC103827688, LOC103857056, LOC103863551, LOC103839401, LOC103864147, LOC103866832, LOC103871551, LOC103862021, LOC103843067, LOC103836154, LOC103870045, LOC103852530, LOC103831187, LOC103853029, LOC103863771, LOC103870087, LOC103874819, LOC103839078, LOC103852484, LOC103832385, LOC103864313, LOC103869332,
LOC103866716, LOC103853623, LOC103863688, LOC103864373, LOC103842412, LOC103844305, LOC103874866, LOC103851156, LOC103865771, LOC103835820, LOC103846474, LOC103827686, LOC103858572, LOC103856690, LOC103844056, LOC103834226, LOC103828428, LOC103855658, LOC103842885, LOC103853973, LOC103844018, LOC103835383, LOC103845938, LOC103853595, LOC103839042,
LOC103839641, LOC103836529, LOC103862181, LOC103844512, LOC103845773, LOC103857776, LOC103860914, LOC103841174, LOC103834425, LOC103850977, LOC103831563, LOC103866392, LOC103864592, LOC103867955, LOC103831165, LOC103839697, LOC103834003, LOC103853403, LOC103847639, LOC103859464, LOC103834284, LOC103845176, LOC103843446, LOC103865488, LOC103864134,
LOC103874997, LOC103867674, LOC103858290, LOC103845676, LOC103873075, LOC103873732, LOC103862676, LOC103837178, LOC103846528, LOC103834784, LOC103857633, LOC103847455, LOC103869302, LOC103864653, LOC103865983, LOC103829183, LOC103844752, LOC103842611, LOC103835123, LOC103870902, LOC103847374, LOC103854474, LOC103849210, LOC103856909, TRNAA-CGC,
LOC103845182, LOC103842734, LOC103868796, LOC103849254, LOC103873068, LOC103873708, LOC103842787, LOC103856030, LOC103842272, LOC103859101, LOC103860461, LOC103848727, LOC103837633, LOC103850220, LOC103875249, LOC103850687, LOC103857266, LOC103841887, LOC103836576, LOC103835276, LOC103844864, LOC103827736, LOC103864742, LOC103841165, LOC103847448,
LOC103859388, LOC103867922, LOC103833584, LOC103830657, LOC103852520, LOC103847575, LOC103868919, LOC103828071, LOC103839044, LOC103865294, LOC103860974, LOC103870174, LOC103846488, LOC103872245, LOC103850473, LOC103849186, LOC103851621, LOC103841916, LOC103835173, LOC103852779, LOC103848064, LOC103843799, LOC103854550, LOC103838245, LOC103828459,
LOC103866271, LOC103875416, LOC103843300, LOC103871598, LOC103827690, LOC103874909, LOC103868372, LOC103853756, LOC103859184, LOC103848720, LOC103830919, LOC103858965, LOC103834750, LOC103840248, LOC103847119, LOC103838307, LOC103855994, LOC103851252, LOC103838146, LOC103829600, LOC103861109, LOC103872874, LOC103841388, LOC103830164, LOC103855140,
LOC103838737, LOC103839938, LOC103866100, LOC103845885, LOC103846076, LOC103872300, LOC103870110, LOC103856242, LOC103849932, LOC103862808, LOC103854373, LOC103833228, LOC103846563, LOC103827515, LOC103859151, LOC103842391, LOC103835413, LOC103834629, LOC103858158, LOC103872682, LOC103870707, LOC103833733, LOC103840663, LOC103833781, LOC103872077,
LOC103869706, LOC103853109, LOC103863029, LOC103843036, LOC103866528, LOC103850091, LOC103852400, LOC103844074, LOC103863591, LOC103849446, LOC103833533, LOC103873681, LOC103866554, LOC103846210, TRNAT-UGU, LOC103839975, LOC103842080, LOC103828771, LOC103866404, LOC103869665, LOC103863727, LOC103873529, LOC103869080, LOC103851001, LOC103838216,
LOC103856260, LOC103845339, LOC103835708, LOC103854600, LOC103869858, LOC103831857, LOC103831262, LOC103849453, LOC103845539, LOC103865039, LOC103857569, LOC103842761, LOC103874893, LOC103875139, LOC103867025, LOC103870885, LOC103857620, LOC103863046, LOC103875440, LOC103874291, LOC103839625, LOC103845135, LOC103835576, LOC103828972, LOC103846872,
LOC103834983, LOC103841480, LOC103835404, LOC103841836, LOC103861981, LOC103858187, LOC103860676, LOC103861578, LOC103867996, LOC103841158, LOC103864069, TRNAK-UUU, LOC103855963, LOC103845799, LOC103831484, LOC103855391, LOC103828772, LOC103856010, LOC103845247, LOC103843714, LOC103850077, LOC103843949, LOC103846716, LOC103833873, LOC103850452,
LOC103840837, LOC103856078, LOC103832604, LOC103836548, LOC103828587, LOC103846791, LOC103856209, LOC103838903, LOC103864934, LOC103870330, LOC103873134, LOC103855307, LOC103847590, LOC103871848, LOC103871936, LOC103859058, LOC103854114, LOC103859978, LOC103867472, LOC103862860, LOC103870080, LOC103842175, LOC103868324, LOC103841236, LOC103855157,
LOC103849701, LOC103875359, LOC103869982, LOC103832171, LOC103873784, LOC103860343, LOC103866800, LOC103855664, LOC103839450, LOC103837479, LOC103846793, LOC103844822, LOC103854900, LOC103832953, LOC103861302, LOC103843095, LOC103853077, LOC103865304, LOC103874844, LOC103857325, LOC103857839, LOC103869107, LOC103841537, LOC103850027, LOC103842558,
LOC103851817, LOC103860132, LOC103871067, LOC103830975, LOC103844331, LOC103859095, LOC103850785, LOC103841280, LOC103833426, LOC103837072, LOC103869165, LOC103828939, LOC103874646, LOC103844995, LOC103840429, LOC103872627, LOC103863160, LOC103834120, LOC103869121, LOC103852465, LOC103839472, LOC103874127, LOC103848107, LOC103849463, LOC103831633,
LOC103862077, LOC103850492, LOC103831585, LOC103832821, LOC103875434, LOC103866963, LOC103862638, TRNAV-CAC, LOC103856695, LOC103855406, LOC103848101, LOC103859407, LOC103853561, LOC103858275, LOC103870598, LOC103864008, LOC103861162, LOC103832004, LOC103838227, LOC103852319, LOC103851133, LOC103851021, LOC103869207, LOC103862402, LOC103872116,
LOC103829129, LOC103874490, LOC103849404, LOC103828118, LOC103858523, LOC103872243, LOC103832792, LOC103829647, LOC103868306, LOC103845957, LOC103839275, LOC103849052, LOC103866029, LOC103863467, LOC103863707, LOC103844745, LOC103866883, LOC103833006, LOC103869822, LOC103859342, LOC103843720, LOC103832743, LOC103854634, LOC103857412, LOC103849893,
LOC103837421, LOC103864269, LOC103853722, LOC103842735, LOC103841626, LOC103857132, LOC103856011, LOC103872677, LOC103854277, LOC103845878, LOC103859334, LOC103849360, LOC103870870, LOC103829306, LOC103840343, LOC103869196, LOC103832257, LOC103840610, LOC103870329, LOC103858284, LOC103858172, LOC103866606, LOC103864791, LOC103829948, LOC103833978,
LOC103864565, LOC103840011, LOC103829253, LOC103839294, LOC103867356, LOC103833696, LOC103844076, LOC103853674, LOC103870594, LOC103863243, LOC103867064, LOC103871025, LOC103853845, LOC103841442, LOC103875113, LOC103836714, LOC103841835, LOC103836196, LOC103846677, LOC103834263, LOC103843311, LOC103840884, LOC103838117, LOC103848452, LOC103847421,
LOC103833503, LOC103869102, LOC103854584, LOC103840353, LOC103867579, LOC103842589, LOC103874114, LOC103848969, LOC103873358, LOC103851467, LOC103840987, LOC103841867, LOC103871549, LOC103873303, LOC103839597, LOC103865147, LOC103835546, LOC103844366, LOC103850533, LOC103851890, LOC103851963, LOC103837675, LOC103852297, LOC103831659, LOC103867636,
LOC103844949, LOC103874531, LOC103840005, LOC103837491, LOC103850271, LOC103851576, LOC103858876, LOC103831202, LOC103832598, LOC103873049, LOC103848487, LOC103864841, LOC103853965, LOC103829997, LOC103842809, LOC103852825, LOC103852388, LOC103868308, LOC103843803, LOC103869012, LOC103873210, LOC103828863, LOC103842163, LOC103852537, LOC103866886,
LOC103833517, LOC103839269, LOC103862669, LOC103848330, LOC103856933, LOC103827687, LOC103845876, LOC103861654, LOC103846734, LOC103854095, TRNAV-AAC
